Iron-sulfur cluster biosynthesis in Rufibacter immobilis

Class: Cofactor biosynthesis. Proteins placed by automatic annotation (unreviewed entries).

Member: cysteine desulfurase (EC 2.8.1.7). Genes: iscS (EFA69_05685, A0A3M9N4Z0)
  (sulfur carrier)-H + L-cysteine = (sulfur carrier)-SH + L-alanine [RHEA:43892]
